Asparagine biosynthesis in Trabulsiella odontotermitis TBY01

Genome GCF_030053895.1 (Gammaproteobacteria); 2 of 2 orthologous groups present.

- AsnA, Asparagine synthetase A (COG2502; EC 6.3.1.1): QMG90_RS21925 (WP_283281948.1, 330 aa)
  L-aspartate + NH4(+) + ATP = L-asparagine + AMP + diphosphate + H(+)
- AsnB, Asparagine synthetase B (glutamine-hydrolyzing) (COG0367; EC 6.3.5.4): QMG90_RS13805 (WP_283280211.1, 627 aa), QMG90_RS14980 (WP_283280419.1, 554 aa)
  L-aspartate + L-glutamine + ATP + H2O = L-asparagine + L-glutamate + AMP + diphosphate + H(+)
